A KEGG organism pathway
Organism: Actinobacillus equuli subsp. equuli (Prokaryotes > Bacteria > other Gammaproteobacteria > Actinobacillus)
Genes are placed on KEGG's reference pathway by orthology. The organism may not use every step.

## Reactions
  L-Glutamate => L-Glutamyl 5-phosphate. ATP + L-Glutamate <=> ADP + L-Glutamyl 5-phosphate (R00239, EC 2.7.2.11). Catalysed by glutamate 5-kinase: ACEE_05535.
  L-Glutamyl 5-phosphate => L-Glutamate 5-semialdehyde. L-Glutamate 5-semialdehyde + Orthophosphate + NADP+ <=> L-Glutamyl 5-phosphate + NADPH + H+ (R03313, EC 1.2.1.41). Catalysed by glutamate-5-semialdehyde dehydrogenase: ACEE_07800.

Name of this pathway: Carbapenem biosynthesis - Actinobacillus equuli subsp. equuli
KEGG pathway aeu00332
Class: Metabolism > Biosynthesis of other secondary metabolites
